Organism: Roseisalinus antarcticus. Proteins placed by automatic annotation (unreviewed entries).

Sub-pathway: glycine from L-serine
Step 1 of 1: glycine hydroxymethyltransferase (EC 2.1.2.1). Genes: glyA1 (ROA7023_03444, A0A1Y5TUW1)
  (6R)-5,10-methylene-5,6,7,8-tetrahydrofolate + glycine + H2O = (6S)-5,6,7,8-tetrahydrofolate + L-serine [RHEA:15481]

Pathway: glycine biosynthesis (amino-acid biosynthesis) in Roseisalinus antarcticus.
